Organism: Pelobacter propionicus DSM 2379. Proteins placed by automatic annotation (unreviewed entries).

Sub-pathway: menaquinol from 1,4-dihydroxy-2-naphthoate
Step 2 of 2: demethylmenaquinone methyltransferase (EC 2.1.1.163). Genes: menG (Ppro_2641, A1ASC5)
  a 2-demethylmenaquinol + S-adenosyl-L-methionine = a menaquinol + S-adenosyl-L-homocysteine + H(+) [RHEA:42640]

Not placed at a step:
Member: futalosine hydrolase (EC 3.2.2.26). Genes: mqnB (Ppro_3274, A1AU46)
  futalosine + H2O = dehypoxanthine futalosine + hypoxanthine [RHEA:25904]
Member: aminodeoxyfutalosine synthase (EC 2.5.1.120). Genes: mqnE (Ppro_3578, A1AUZ9)
  3-[(1-carboxyvinyl)-oxy]benzoate + S-adenosyl-L-methionine + H2O = 6-amino-6-deoxyfutalosine + hydrogencarbonate + L-methionine + H(+) [RHEA:33075]
Member: cyclic dehypoxanthinyl futalosine synthase (EC 1.21.98.1). Genes: mqnC (Ppro_3618, A1AV39)
  dehypoxanthine futalosine + S-adenosyl-L-methionine = cyclic dehypoxanthinylfutalosinate + 5'-deoxyadenosine + L-methionine + H(+) [RHEA:33083]
Member: 5,8-dihydroxy-2-naphthoate synthase (EC 4.1.99.29). Genes: mqnD (Ppro_3279, A1AU51)
  cyclic dehypoxanthinylfutalosinate = 1,4-dihydroxy-6-naphthoate + dihydroxyacetone [RHEA:33087]
Member: chorismate dehydratase (EC 4.2.1.151). Genes: mqnA (Ppro_2019, A1AQK7)
  chorismate = 3-[(1-carboxyvinyl)-oxy]benzoate + H2O [RHEA:40051]

Pathway: menaquinone biosynthesis (quinol/quinone metabolism) in Pelobacter propionicus DSM 2379.
